Gut microbiome atlas model msp_0870: Glycine, serine and threonine metabolism
Organism: unclassified Barnesiellaceae (metagenomic species pangenome msp_0870)
18 reactions.
The model file names no subsystems; reactions are grouped by the subsystem or pathway that their identifiers have in BiGG, VMH, KEGG or MetaCyc, so a group may be only a fragment of its pathway.

reaction | equation | compartment | EC | gene rule | PMID
ATP:L-aspartate 4-phosphotransferase | ATP + L-Aspartate + H+ <=> ADP + 4-Phospho-L-aspartate | cytosol | 2.7.2.4 | - | -
L-Aspartate-4-semialdehyde:NADP+ oxidoreductase (phosphorylating) | NADP + Phosphate + L-Aspartate4-semialdehyde <=> NADPH + 4-Phospho-L-aspartate | cytosol | 1.2.1.11 | - | -
L-O-Phosphoserine phosphohydrolase | H2O + phosphoserine => Phosphate + L-Serine + H+ | cytosol | 3.1.3.3 | - | -
L-serine ammonia-lyase | L-Serine => NH3 + Pyruvate | cytosol | 4.2.1.13, 4.3.1.15, 4.3.1.17, 4.3.1.19 | - | -
L-Serine:pyruvate aminotransferase | Pyruvate + L-Serine <=> L-Alanine + Hydroxypyruvate | cytosol | 2.6.1.51 | - | -
L-Serine:glyoxylate aminotransferase | Glyoxalate + L-Serine <=> Glycine + Hydroxypyruvate | cytosol | 2.6.1.45 | - | -
Glycine:2-oxoglutarate aminotransferase | 2-Oxoglutarate + Glycine <=> L-Glutamate + Glyoxalate | cytosol | 2.6.1.4 | - | -
3-Phosphoserine:2-oxoglutarate aminotransferase | 2-Oxoglutarate + phosphoserine <=> L-Glutamate + 3-Phosphonooxypyruvate | cytosol | 2.6.1.52 | - | -
3-Phospho-D-glycerate:NAD+ 2-oxidoreductase | NADH + H+ + 3-Phosphonooxypyruvate => NAD + 3-Phosphoglycerate | cytosol | 1.1.1.95 | - | -
5,10-Methylenetetrahydrofolate:glycine hydroxymethyltransferase | H2O + Glycine + 5-10-Methylenetetrahydrofolate <=> L-Serine + Tetrahydrofolate | cytosol | 2.1.2.1 | - | -
CDPdiacylglycerol:L-serine 3-O-phosphatidyltransferase | L-Serine + CDP-diacylglycerol => CMP + H+ + ps_BS | cytosol | 2.7.8.8 | - | -
Sarcosine:oxygen oxidoreductase (demethylating) | H2O + O2 + Sarcosine => H2O2 + Glycine + Formaldehyde | cytosol | 1.5.3.1 | - | -
O-Phospho-L-homoserine phospho-lyase (adding water) | H2O + O-Phospho-L-homoserine => Phosphate + H+ + L-Threonine | cytosol | 4.2.3.1, 4.2.99.2 | - | -
L-threonine ammonia-lyase | L-Threonine => NH3 + 2-Oxobutyrate | cytosol | 4.3.1.19 | - | -
L-Homoserine:NAD+ oxidoreductase | NADH + H+ + L-Aspartate4-semialdehyde => NAD + L-Homoserine | cytosol | 1.1.1.3 | - | -
L-Homoserine:NADP+ oxidoreductase | NADPH + H+ + L-Aspartate4-semialdehyde => NADP + L-Homoserine | cytosol | 1.1.1.3 | - | -
dihydrolipoylprotein:NAD+ oxidoreductase | NAD + Dihydrolipolprotein <=> NADH + H+ + Lipoylprotein | cytosol | 1.8.1.4 | - | -
L-2,4-diaminobutanoate carboxy-lyase | H+ + L-2,4-Diaminobutyrate => CO2 + 1,3-Propanediamine | cytosol | 4.1.1.86 | - | -